Two-component system - Streptomyces tubercidicus
KEGG pathway stud02020
Organism: Streptomyces tubercidicus (Prokaryotes > Bacteria > Actinomycetota > Streptomyces)
Genes are placed on KEGG's reference pathway by orthology. The organism may not use every step.
Class: Environmental Information Processing > Signal transduction

Two-component signal transduction systems enable bacteria to sense, respond, and adapt to changes in their environment or in their intracellular state. Each two-component system consists of a sensor protein-histidine kinase (HK) and a response regulator (RR). In the prototypical two-component pathway, the sensor HK phosphorylates its own conserved His residue in response to a signal(s) in the environment. Subsequently, the phosphoryl group of HK is transferred onto a specific Asp residue on the RR. The activated RR can then effect changes in cellular physiology, often by regulating gene expression. Two-component pathways thus often enable cells to sense and respond to stimuli by inducing changes in transcription.

Interactions and regulation (reference wiring, genes placed by orthology):
  Orthophosphate is linked to STRTU_002879 [senX3] (relation type not given).
  STRTU_002879 [senX3] activates STRTU_002878 [regX3] by phosphorylation.
  STRTU_002878 [regX3] induces expression of pstS and STRTU_002879 [senX3].
  Potassium cation activates STRTU_001699 [kdpD].
  STRTU_001699 [kdpD] activates STRTU_001698 [kdpE] by phosphorylation.
  STRTU_001698 [kdpE] induces expression of kdpA, kdpB and kdpC.
  STRTU_003781 [desK]/STRTU_005039 [desK] activates STRTU_003780 [desR]/STRTU_005038 [desR] by phosphorylation.
  STRTU_002089 [mprB]/STRTU_002134 [mprB]/STRTU_002918 [mprB] activates STRTU_002090 [mprA]/STRTU_002133 [mprA]/STRTU_002919 [mprA] by phosphorylation.
  STRTU_002090 [mprA]/STRTU_002133 [mprA]/STRTU_002919 [mprA] induces expression of STRTU_002368 [pepD]/STRTU_002920 [pepD]/STRTU_003396 [pepD].
  CO is linked to STRTU_003439 [devS]/STRTU_006634 [devS] (relation type not given).
  STRTU_003439 [devS]/STRTU_006634 [devS] activates STRTU_003590 [devR]/STRTU_006633 [devR]/STRTU_006702 [devR] by phosphorylation.
  Nitric oxide is linked to STRTU_003439 [devS]/STRTU_006634 [devS] (relation type not given).
  Oxygen is linked to STRTU_003683 [prrB] (relation type not given).
  STRTU_003683 [prrB] activates STRTU_003684 [prrA] by phosphorylation.
  mtrB group (mtrB, STRTU_001087 [mtrB], STRTU_002565 [mtrB], STRTU_003233 [mtrB]) activates mtrA by phosphorylation.
  mtrA induces expression of dnaA.
  STRTU_001945 [glnD] activates STRTU_001946 [glnB].

Genes:
  STRTU_000412: alkaline phosphatase D family protein [K01113; EC 3.1.3.1]
  STRTU_005119: alkaline phosphatase D family protein [K01113; EC 3.1.3.1]
  STRTU_005333: alkaline phosphatase D family protein [K01113; EC 3.1.3.1]
  STRTU_002879: ATP-binding protein [K07768; EC 2.7.13.3]
  STRTU_002878: response regulator transcription factor [K07776]
  pstS (STRTU_002957): phosphate ABC transporter substrate-binding protein PstS [K02040]
  whiG (STRTU_001927): RNA polymerase sigma factor WhiG [K02405]
  STRTU_001699: sensor histidine kinase KdpD [K07646; EC 2.7.13.3]
  STRTU_001698: response regulator [K07667]
  kdpA (STRTU_001704): potassium-transporting ATPase subunit KdpA [K01546]
  kdpB (STRTU_001703): potassium-transporting ATPase subunit KdpB [K01547; EC 7.2.2.6]
  kdpC (STRTU_001702): potassium-transporting ATPase subunit KdpC [K01548]
  STRTU_000734: COX15/CtaA family protein [K02259; EC 1.17.99.9]
  STRTU_005485: COX15/CtaA family protein [K02259; EC 1.17.99.9]
  STRTU_002089: HAMP domain-containing histidine kinase [K07653; EC 2.7.13.3]
  STRTU_002134: HAMP domain-containing histidine kinase [K07653; EC 2.7.13.3]
  STRTU_002918: HAMP domain-containing histidine kinase [K07653; EC 2.7.13.3]
  STRTU_002090: response regulator transcription factor [K07669]
  STRTU_002133: response regulator transcription factor [K07669]
  STRTU_002919: response regulator transcription factor [K07669]
  STRTU_002368: trypsin-like peptidase domain-containing protein [K08372; EC 3.4.21.-]
  STRTU_002920: trypsin-like peptidase domain-containing protein [K08372; EC 3.4.21.-]
  STRTU_003396: trypsin-like peptidase domain-containing protein [K08372; EC 3.4.21.-]
  STRTU_001087: HAMP domain-containing histidine kinase [K07654; EC 2.7.13.3]
  STRTU_002565: HAMP domain-containing histidine kinase [K07654; EC 2.7.13.3]
  STRTU_003233: ATP-binding protein [K07654; EC 2.7.13.3]
  mtrB (STRTU_004390): MtrAB system histidine kinase MtrB [K07654; EC 2.7.13.3]
  mtrA (STRTU_004389): two-component system response regulator MtrA [K07670]
  dnaA (STRTU_003527): chromosomal replication initiator protein DnaA [K02313]
  STRTU_003683: HAMP domain-containing histidine kinase [K07655; EC 2.7.13.3]
  STRTU_003684: response regulator transcription factor [K07671]
  STRTU_004931: M15 family metallopeptidase [K08641; EC 3.4.13.22]
  STRTU_006304: M15 family metallopeptidase [K08641; EC 3.4.13.22]
  STRTU_005149: endonuclease/exonuclease/phosphatase family protein [K18353]
  STRTU_000637: lantibiotic dehydratase [K20483; EC 3.13.2.4]
  STRTU_000638: lanthionine synthetase C family protein [K20484; EC 3.13.2.4]
  STRTU_000264: CoA ester lyase [K01644; EC 4.1.3.34]
  STRTU_001169: CoA ester lyase [K01644; EC 4.1.3.34]
  STRTU_005373: aldolase/citrate lyase family protein [K01644; EC 4.1.3.34]
  STRTU_002249: NADP-dependent malic enzyme [K00027; EC 1.1.1.38]
  STRTU_004439: NAD-dependent malic enzyme [K00027; EC 1.1.1.38]
  STRTU_003781: histidine kinase [K07778; EC 2.7.13.3]
  STRTU_005039: sensor histidine kinase [K07778; EC 2.7.13.3]
  STRTU_003780: response regulator transcription factor [K07693]
  STRTU_005038: response regulator transcription factor [K07693]
  STRTU_003439: GAF domain-containing protein [K07682; EC 2.7.13.3]
  STRTU_006634: GAF domain-containing protein [K07682; EC 2.7.13.3]
  STRTU_003590: response regulator transcription factor [K07695]
  STRTU_006633: response regulator transcription factor [K07695]
  STRTU_006702: response regulator transcription factor [K07695]
  STRTU_002468: hypothetical protein [K02651]
  cpaB (STRTU_002475): Flp pilus assembly protein CpaB [K02279]
  STRTU_002474: AAA family ATPase [K02282]
  STRTU_002471: CpaF family protein [K02283; EC 7.4.2.8]
  STRTU_003167: TadA family conjugal transfer-associated ATPase [K02283; EC 7.4.2.8]
  STRTU_002470: type II secretion system F family protein [K12510]
  STRTU_003166: type II secretion system F family protein [K12510]
  STRTU_002469: type II secretion system F family protein [K12511]
  STRTU_003165: type II secretion system F family protein [K12511]
  STRTU_001945: [protein-PII] uridylyltransferase [K00990; EC 2.7.7.59]
  STRTU_001946: P-II family nitrogen regulator [K04751]
  STRTU_000971: glutamine synthetase family protein [K01915; EC 6.3.1.2]
  STRTU_001356: glutamine synthetase family protein [K01915; EC 6.3.1.2]
  glnA (STRTU_005153): type I glutamate--ammonia ligase [K01915; EC 6.3.1.2]
  STRTU_005184: glutamine synthetase beta-grasp domain-containing protein [K01915; EC 6.3.1.2]
  glnA (STRTU_005207): type I glutamate--ammonia ligase [K01915; EC 6.3.1.2]
  STRTU_005814: glutamine synthetase family protein [K01915; EC 6.3.1.2]
  STRTU_001060: acetyl-CoA C-acetyltransferase [K00626; EC 2.3.1.9]
  STRTU_002151: acetyl-CoA C-acetyltransferase [K00626; EC 2.3.1.9]
  STRTU_004305: acetyl-CoA C-acetyltransferase [K00626; EC 2.3.1.9]
  STRTU_006259: thiolase domain-containing protein [K00626; EC 2.3.1.9]
  STRTU_002117: cation:dicarboxylase symporter family transporter [K11103]
  STRTU_000340: hydrogenase expression protein HypE [K06282; EC 1.12.99.6]
  STRTU_000339: nickel-dependent hydrogenase large subunit [K06281; EC 1.12.99.6]
  STRTU_000554: Crp/Fnr family transcriptional regulator [K10914]
  STRTU_000743: Crp/Fnr family transcriptional regulator [K10914]
  STRTU_003182: Crp/Fnr family transcriptional regulator [K10914]
  STRTU_003250: Crp/Fnr family transcriptional regulator [K10914]
  STRTU_002270: glutaminase [K01425; EC 3.5.1.2]
  STRTU_003442: cytochrome ubiquinol oxidase subunit I [K00425; EC 7.1.1.7]
  STRTU_005084: cytochrome ubiquinol oxidase subunit I [K00425; EC 7.1.1.7]
  STRTU_006980: cytochrome ubiquinol oxidase subunit I [K00425; EC 7.1.1.7]
  cydB (STRTU_003441): cytochrome d ubiquinol oxidase subunit II [K00426; EC 7.1.1.7]
  STRTU_005085: cytochrome d ubiquinol oxidase subunit II [K00426; EC 7.1.1.7]
  STRTU_006981: cytochrome d ubiquinol oxidase subunit II [K00426; EC 7.1.1.7]
  STRTU_002186: protein-tyrosine-phosphatase [K25307; EC 3.1.3.48]
  STRTU_003454: low molecular weight phosphotyrosine protein phosphatase [K25307; EC 3.1.3.48]
  STRTU_000199: cellulase family glycosylhydrolase [K01179; EC 3.2.1.4]
  STRTU_004538: glycoside hydrolase family 6 protein [K01179; EC 3.2.1.4]
  STRTU_007113: Hpt domain-containing protein [K20976]

Compounds on the reference map, across all species:
Oxygen; Orthophosphate; Pyruvate; L-Glutamate; D-Glucose; Manganese; Oxaloacetate; Zinc cation; Succinate; L-Aspartate; L-Glutamine; Copper; Nitrite; D-Glucose 6-phosphate; Fumarate; (S)-Malate; Citrate; Acetoacetate; CO; Potassium cation; Nitrate; Hydrogen; Nickel; Magnesium cation; Ubiquinone; Nitric oxide; L-Noradrenaline; Nitrogen; L-Adrenaline; Menaquinone; L-Fucose; Trimethylamine N-oxide; Bacitracin; Tetrathionate; (3R)-3-Hydroxydodecanoyl-[acyl-carrier protein]; 2-Demethylmenaquinone; Fe-enterobactin; Vancomycin; Lead; Polymyxin B; N-(3-(S)-Hydroxybutyryl)homoserine lactone; 3-Hydroxy-palmitic acid methyl ester; Ramoplanin A2; Colistin sulfate; Fe3+; AI-2; 3',5'-Cyclic diGMP; CAI-1; 12-Methyltetradecanoic acid; cis-11-Methyl-2-dodecenoic acid; AIP-1; CSP; AIP-2; AIP-3; AIP-4; AgrD1 peptide

Related pathways:
  Oxidative phosphorylation; Peptidoglycan biosynthesis; Nitrogen metabolism; Flagellar assembly; Bacterial secretion system
